MapMan bin: Multi-process regulation > phosphatidylinositol and inositol phosphate system > degradation > 5-phosphatase activities > type-IV inositol-polyphosphate 5-phosphatase
Species: Oryza sativa ssp. japonica
Database: MapMan bin assignment (PLAZA 5.0)
Identifier: 27.5.2.4.3
Parent bin: Multi-process regulation > phosphatidylinositol and inositol phosphate system > degradation > 5-phosphatase activities

Genes assigned to this bin (1):
- LOC4333499 (type IV inositol polyphosphate 5-phosphatase 11)
